Blood group biosynthesis in Oreochromis niloticus
Subsystem of 8128 (GEMsforTrophicLevels), a genome-scale metabolic model of Oreochromis niloticus. It holds 31 reactions and 24 genes.

1. HMR_8264, EC 2.4.1.65
   GDP-L-fucose + type I A glycolipid -> fucacgalfucgalacglcgalgluside heparan sulfate + GDP + H+  (Golgi apparatus)
   Genes: fut7

2. HMR_8268, EC 2.4.1.65
   GDP-L-fucose + type I B glycolipid -> fucgalfucgalacglcgalgluside heparan sulfate + GDP + H+  (Golgi apparatus)
   Genes: fut7

3. 3-Galactosyl-N-Acetylglucosaminide 4-Alpha-L-Fucosyltransferase, EC 2.4.1.65
   GDP-L-fucose + type I H glycolipid -> GDP + glycolipid + H+  (Golgi apparatus)
   Genes: fut7

4. HMR_8275, EC 2.4.1.206
   LacCer pool + UDP-N-acetylglucosamine -> H+ + lc3Cer + UDP  (Golgi apparatus)
   Genes: b3gnt5a or b3gnt5b

5. HMR_8276, EC 2.4.1.-
   lc3Cer + UDP-galactose -> H+ + lc4Cer + UDP  (Golgi apparatus)
   Genes: LOC102082030 or ENSONIG00000003813 or b3galt8

6. HMR_8318, EC 2.4.99.6
   CMP-N-acetylneuraminate + lc4Cer -> acngalacglcgalgluside heparan sulfate + CMP + H+  (Golgi apparatus)
   Genes: st3gal3b or st3gal4

7. HMR_8319
   acngalacglcgalgluside heparan sulfate + GDP-L-fucose -> GDP + H+ + IV3Neu5Ac,III4Fuc-Lc4Cer  (Golgi apparatus)
   Genes: fut7

8. HMR_8277, EC 2.4.1.-
   lc3Cer + UDP-galactose -> H+ + lactoneotetraosylceramide + UDP  (Golgi apparatus)
   Genes: LOC102077342 or LOC100710618 or LOC100700249 or ENSONIG00000040022

9. HMR_8278, EC 2.4.1.-
   lactoneotetraosylceramide + UDP-N-acetylglucosamine -> H+ + nLc5Cer + UDP  (Golgi apparatus)
   Genes: b3gnt2b or b3gnt2a

10. HMR_8279, EC 2.4.1.-
   nLc5Cer [Golgi apparatus] + UDP-galactose [Golgi apparatus] -> H+ [Golgi apparatus] + nLc6Cer [cytosol] + UDP [Golgi apparatus]
   Genes: LOC102077342 or LOC100710618 or LOC100700249 or ENSONIG00000040022

11. UDP-GlcNac:Betagal Beta-1, 3-N-Acetylglucosaminyltransferase 3, Golgi Apparatus
   nLc5Cer + UDP-galactose -> H+ + nLc6Cer + UDP  (Golgi apparatus)
   Genes: LOC102077342 or LOC100710618 or LOC100700249 or ENSONIG00000040022
   Evidence: PMID 10072769

12. HMR_8305
   nLc6Cer + UDP-N-acetylglucosamine -> H+ + nLc7Cer + UDP  (Golgi apparatus)
   Genes: b3gnt2b or b3gnt2a

13. HMR_8306, EC 2.4.1.-
   nLc7Cer + UDP-galactose -> H+ + nLc8Cer + UDP  (Golgi apparatus)
   Genes: LOC102077342 or LOC100710618 or LOC100700249 or ENSONIG00000040022

14. HMR_8307, EC 2.4.1.-
   GDP-L-fucose + nLc8Cer -> fucgalacglc13galacglcgal14acglcgalgluside heparan sulfate + GDP + H+  (Golgi apparatus)
   Genes: ENSONIG00000020791 or LOC100707879 or LOC100697405 or ENSONIG00000027120 or ENSONIG00000031215 or ENSONIG00000034121 or LOC100697219 or ENSONIG00000038918 or ENSONIG00000040651

15. HMR_8308, EC 2.4.1.-
   fucgalacglc13galacglcgal14acglcgalgluside heparan sulfate + GDP-L-fucose -> fucfucgalacglc13galacglcgal14acglcgalgluside heparan sulfate + GDP + H+  (Golgi apparatus)
   Genes: ENSONIG00000020791 or LOC100707879 or LOC100697405 or ENSONIG00000027120 or ENSONIG00000031215 or ENSONIG00000034121 or LOC100697219 or ENSONIG00000038918 or ENSONIG00000040651

16. HMR_8309, EC 2.4.1.-
   fucfucgalacglc13galacglcgal14acglcgalgluside heparan sulfate + GDP-L-fucose -> fucfucfucgalacglc13galacglcgal14acglcgalgluside heparan sulfate + GDP + H+  (Golgi apparatus)
   Genes: ENSONIG00000020791 or LOC100707879 or LOC100697405 or ENSONIG00000027120 or ENSONIG00000031215 or ENSONIG00000034121 or LOC100697219 or ENSONIG00000038918 or ENSONIG00000040651

17. HMR_8332, EC 2.4.1.-
   GDP-L-fucose + nLc6Cer -> GDP + H+ + V3Fuc-nLc6Cer  (Golgi apparatus)
   Genes: ENSONIG00000020791 or LOC100707879 or LOC100697405 or ENSONIG00000027120 or ENSONIG00000031215 or ENSONIG00000034121 or LOC100697219 or ENSONIG00000038918 or ENSONIG00000040651

18. HMR_8333, EC 2.4.1.-
   GDP-L-fucose + V3Fuc-nLc6Cer -> fucfuc132galacglcgal14acglcgalgluside heparan sulfate + GDP + H+  (Golgi apparatus)
   Genes: ENSONIG00000020791 or LOC100707879 or LOC100697405 or ENSONIG00000027120 or ENSONIG00000031215 or ENSONIG00000034121 or LOC100697219 or ENSONIG00000038918 or ENSONIG00000040651

19. HMR_8334, EC 2.4.1.-
   GDP-L-fucose + nLc6Cer -> GDP + H+ + III3Fuc-nLc6Cer  (Golgi apparatus)
   Genes: ENSONIG00000020791 or LOC100707879 or LOC100697405 or ENSONIG00000027120 or ENSONIG00000031215 or ENSONIG00000034121 or LOC100697219 or ENSONIG00000038918 or ENSONIG00000040651

20. HMR_8322, EC 2.4.1.-
   GDP-L-fucose + lactoneotetraosylceramide -> GDP + H+ + lacto-N-fucopentaosyl-III-ceramide  (Golgi apparatus)
   Genes: ENSONIG00000020791 or LOC100707879 or LOC100697405 or ENSONIG00000027120 or ENSONIG00000031215 or ENSONIG00000034121 or LOC100697219 or ENSONIG00000038918 or ENSONIG00000040651

21. HMR_8285, EC 2.4.1.-
   acgalfuc12gal14acglcgalgluside heparan sulfate + UDP-galactose -> galacgalfuc12gal14acglcgalgluside heparan sulfate + H+ + UDP  (Golgi apparatus)
   Genes: LOC102077342 or LOC100710618 or LOC100700249 or ENSONIG00000040022

22. HMR 8287, EC 2.4.1.-
   GDP-L-fucose + type II H glycolipid -> GDP + glycolipid + H+  (Golgi apparatus)
   Genes: ENSONIG00000020791 or LOC100707879 or LOC100697405 or ENSONIG00000027120 or ENSONIG00000031215 or ENSONIG00000034121 or LOC100697219 or ENSONIG00000038918 or ENSONIG00000040651

23. HMR_8293, EC 2.4.1.-
   acgalfucgalacglcgal14acglcgalgluside heparan sulfate + UDP-galactose -> galacgalfucgalacglcgal14acglcgalgluside heparan sulfate + H+ + UDP  (Golgi apparatus)
   Genes: LOC102077342 or LOC100710618 or LOC100700249 or ENSONIG00000040022

24. HMR_8317, EC 2.4.1.-
   G00077 [Golgi apparatus] + UDP-galactose [Golgi apparatus] -> H+ [cytosol] + iso-nLc8Cer [cytosol] + UDP [Golgi apparatus]
   Genes: LOC102077342 or LOC100710618 or LOC100700249 or ENSONIG00000040022

25. HMR_8326, EC 2.4.1.-
   GDP-L-fucose + sialyl-3-paragloboside -> GDP + H+ + IV3NeuAc,III3Fuc-nLc4Cer  (Golgi apparatus)
   Genes: ENSONIG00000020791 or LOC100707879 or LOC100697405 or ENSONIG00000027120 or ENSONIG00000031215 or ENSONIG00000034121 or LOC100697219 or ENSONIG00000038918 or ENSONIG00000040651

26. HMR_8327, EC 2.4.99.-
   CMP-N-acetylneuraminate + sialyl-3-paragloboside -> 3,8-LD1 + CMP + H+  (Golgi apparatus)
   Genes: st8sia5

27. HMR_8330, EC 2.4.1.-
   GDP-L-fucose + VI2Fuc-nLc6 -> fucfucgalacglcgal14acglcgalgluside heparan sulfate + GDP + H+  (Golgi apparatus)
   Genes: ENSONIG00000020791 or LOC100707879 or LOC100697405 or ENSONIG00000027120 or ENSONIG00000031215 or ENSONIG00000034121 or LOC100697219 or ENSONIG00000038918 or ENSONIG00000040651

28. HMR_8331, EC 2.4.1.-
   fucfucgalacglcgal14acglcgalgluside heparan sulfate + GDP-L-fucose -> fucfucfucgalacglcgal14acglcgalgluside heparan sulfate + GDP + H+  (Golgi apparatus)
   Genes: ENSONIG00000020791 or LOC100707879 or LOC100697405 or ENSONIG00000027120 or ENSONIG00000031215 or ENSONIG00000034121 or LOC100697219 or ENSONIG00000038918 or ENSONIG00000040651

29. UDP-GlcNac:Betagal Beta-1, 3-N-Acetylglucosaminyltransferase 3, Golgi Apparatus
   G00077 + UDP-galactose -> H+ + UDP + I-Antigen  (Golgi apparatus)
   Genes: LOC102077342 or LOC100710618 or LOC100700249 or ENSONIG00000040022
   Evidence: PMID 10072769

30. Fucosyltransferase 3 (Galactoside 3 (4)-L-Fucosyltransferase, Lewis Blood Group Included) 1, EC 2.4.1.65
   GDP-L-fucose + type I H glycolipid -> GDP + H+ + Leb Glycolipid  (Golgi apparatus)
   Genes: fut7
   Evidence: PMID 12424536, 12493760, 1977660

31. Alpha- (1, 3)-Fucosyltransferase, EC 2.4.1.152
   GDP-L-fucose + type II H glycolipid -> GDP + H+ + Ley Glycolipid  (Golgi apparatus)
   Genes: ENSONIG00000020791 or LOC100707879 or LOC100697405 or ENSONIG00000027120 or ENSONIG00000031215 or ENSONIG00000034121 or LOC100697219 or ENSONIG00000038918 or ENSONIG00000040651
   Evidence: PMID 10386598

Genes: fut7, b3gnt5a, b3gnt5b, LOC102082030, ENSONIG00000003813, b3galt8, LOC102077342, LOC100710618, LOC100700249, ENSONIG00000040022, b3gnt2b, b3gnt2a, ENSONIG00000020791, LOC100707879, LOC100697405, ENSONIG00000027120, ENSONIG00000031215, ENSONIG00000034121, LOC100697219, ENSONIG00000038918, ENSONIG00000040651, st3gal3b, st3gal4, st8sia5